A KEGG organism pathway
Organism: Antechinus flavipes (yellow-footed antechinus) (Eukaryotes > Animals > Mammals > other Metatheria)
Genes are placed on KEGG's reference pathway by orthology. The organism may not use every step.

Reaction sequence 1
Step 1: N-Acylsphingosine => Galactosylceramide. UDP-alpha-D-galactose + N-Acylsphingosine <=> UDP + Galactosylceramide (R01500, EC 2.4.1.47). Catalysed by ceramide galactosyltransferase: UGT8 (127540296).
Step 2: Galactosylceramide => Sulfatide. 3'-Phosphoadenylyl sulfate + Galactosylceramide <=> Adenosine 3',5'-bisphosphate + Sulfatide (R04017, EC 2.8.2.11). Catalysed by galactosylceramide sulfotransferase: 127545682, 127545683.
Step 3: New starting compound: 1-Alkyl-2-acylglycerol => Galactosyl-1-alkyl-2-acylglycerol. 1-Alkyl-2-acylglycerol + UDP-alpha-D-galactose <=> Galactosyl-1-alkyl-2-acylglycerol + UDP (R10804, EC 2.4.1.47). Catalysed by ceramide galactosyltransferase: UGT8.
Step 4: Galactosyl-1-alkyl-2-acylglycerol => Seminolipid. 3'-Phosphoadenylyl sulfate + Galactosyl-1-alkyl-2-acylglycerol <=> Adenosine 3',5'-bisphosphate + Seminolipid (R10805, EC 2.8.2.11). Catalysed by galactosylceramide sulfotransferase: 127545682, 127545683.

Further reactions
- 1-(1-Alkenyl)-sn-glycero-3-phosphocholine => sn-Glycero-3-phosphocholine. 1-(1-Alkenyl)-sn-glycero-3-phosphocholine + H2O <=> Aldehyde + sn-Glycero-3-phosphocholine (R02745, EC 3.3.2.2). Catalysed by alkenylglycerophosphocholine hydrolase: TMEM86A (127540125), TMEM86B (127556703).
- sn-Glycero-3-phosphoethanolamine => 1-(1-Alkenyl)-sn-glycero-3-phosphoethanolamine. 1-(1-Alkenyl)-sn-glycero-3-phosphoethanolamine + H2O <=> Aldehyde + sn-Glycero-3-phosphoethanolamine (R03415, EC 3.3.2.2). Catalysed by alkenylglycerophosphocholine hydrolase: TMEM86A, TMEM86B.
- 1-(1-Alkenyl)-sn-glycero-3-phosphoethanolamine => O-1-Alk-1-enyl-2-acyl-sn-glycero-3-phosphoethanolamine. Acyl-CoA + 1-(1-Alkenyl)-sn-glycero-3-phosphoethanolamine <=> CoA + O-1-Alk-1-enyl-2-acyl-sn-glycero-3-phosphoethanolamine (R04413, EC 2.3.1.121). Catalysed by lysophospholipid acyltransferase: LPCAT4 (127549154).
- O-1-Alk-1-enyl-2-acyl-sn-glycero-3-phosphoethanolamine => 1-(1-Alkenyl)-sn-glycero-3-phosphoethanolamine. O-1-Alk-1-enyl-2-acyl-sn-glycero-3-phosphoethanolamine + H2O <=> 1-(1-Alkenyl)-sn-glycero-3-phosphoethanolamine + Carboxylate (R07379, EC 3.1.1.4). Catalysed by secretory phospholipase A2: PLA2G10 (127539220), PLA2G1B (127545553), PLA2G3 (127548738), PLA2G12B (127551932), PLA2G2D (127555784), 127555785, 127555787, 127556030, PLA2G2C (127557520), PLA2G2F (127557521), 127557522, 127557523; phospholipase B1, membrane-associated: PLB1 (127548705); cytosolic phospholipase A2: PLA2G4B (127546633), PLA2G4D (127546635), PLA2G4E (127549274), PLA2G4F (127549276), PLA2G4C (127556606), PLA2G4A (127562791); calcium-independent phospholipase A2: PLA2G6 (127538259); HRAS-like suppressor 3: 127541916.
- 1-(1-Alkenyl)-sn-glycero-3-phosphoethanolamine => 1-(1-Alkenyl)-sn-glycerol. 1-(1-Alkenyl)-sn-glycero-3-phosphoethanolamine + H2O <=> 1-(1-Alkenyl)-sn-glycerol + Ethanolamine phosphate (R07380, EC 3.1.4.-). Catalysed by ectonucleotide pyrophosphatase/phosphodiesterase family member 6: ENPP6 (127539591).
- 1-(1-Alkenyl)-sn-glycero-3-phosphoethanolamine => 1-(1-Alkenyl)-sn-glycero-3-phosphate. 1-(1-Alkenyl)-sn-glycero-3-phosphoethanolamine + H2O <=> 1-(1-Alkenyl)-sn-glycero-3-phosphate + Ethanolamine (R07388, EC 3.1.4.39). Catalysed by ectonucleotide pyrophosphatase/phosphodiesterase family member 2: ENPP2 (127544400); lysophospholipase D: GDPD3 (127556079), GDPD1 (127559969).
- O-1-Alk-1-enyl-2-acyl-sn-glycero-3-phosphoethanolamine <=> 1-Alkenyl-2-acylglycerol. O-1-Alk-1-enyl-2-acyl-sn-glycero-3-phosphoethanolamine + CMP <=> 1-Alkenyl-2-acylglycerol + CDP-ethanolamine (R07384, EC 2.7.8.1). Catalysed by ethanolaminephosphotransferase: 127543895, SELENOI (127548770); choline/ethanolamine phosphotransferase: CEPT1 (127559343).
- O-1-Alk-1-enyl-2-acyl-sn-glycero-3-phosphoethanolamine => 2-Acyl-1-(1-alkenyl)-sn-glycero-3-phosphate. O-1-Alk-1-enyl-2-acyl-sn-glycero-3-phosphoethanolamine + H2O <=> 2-Acyl-1-(1-alkenyl)-sn-glycero-3-phosphate + Ethanolamine (R07385, EC 3.1.4.4). Catalysed by phospholipase D1/2: PLD1 (127552875), PLD2 (127560933); phospholipase D3/4: 127541699, PLD4 (127549858), PLD3 (127556192).
- 1-Alkyl-2-acetyl-sn-glycerol => 2-Acetyl-1-alkyl-sn-glycero-3-phosphocholine. CDP-choline + 1-Alkyl-2-acetyl-sn-glycerol <=> CMP + 2-Acetyl-1-alkyl-sn-glycero-3-phosphocholine (R04321, EC 2.7.8.2). Catalysed by diacylglycerol cholinephosphotransferase: CHPT1 (127537786); choline/ethanolamine phosphotransferase: CEPT1.
- 2-Acetyl-1-alkyl-sn-glycero-3-phosphocholine => 1-Organyl-2-lyso-sn-glycero-3-phosphocholine. 2-Acetyl-1-alkyl-sn-glycero-3-phosphocholine + H2O <=> 1-Organyl-2-lyso-sn-glycero-3-phosphocholine + Acetate (R04452, EC 3.1.1.47). Catalysed by platelet-activating factor acetylhydrolase: PAFAH2 (127555665), PLA2G7 (127561822); platelet-activating factor acetylhydrolase IB subunit alpha: PAFAH1B1 (127558813); platelet-activating factor acetylhydrolase IB subunit beta/gamma: PAFAH1B2 (127555026), PAFAH1B3 (127556381).
- 1-Organyl-2-lyso-sn-glycero-3-phosphocholine => 2-Acetyl-1-alkyl-sn-glycero-3-phosphocholine. Acetyl-CoA + 1-Organyl-2-lyso-sn-glycero-3-phosphocholine <=> CoA + 2-Acetyl-1-alkyl-sn-glycero-3-phosphocholine (R03437, EC 2.3.1.67). Catalysed by lysophosphatidylcholine acyltransferase / lyso-PAF acetyltransferase: LPCAT1 (127543593), LPCAT2 (127550720), 127563485; lysophospholipid acyltransferase: LPCAT4.
- 1-Organyl-2-lyso-sn-glycero-3-phosphocholine => 1-Radyl-2-acyl-sn-glycero-3-phosphocholine. Acyl-CoA + 1-Organyl-2-lyso-sn-glycero-3-phosphocholine <=> CoA + 1-Radyl-2-acyl-sn-glycero-3-phosphocholine (R03438, EC 2.3.1.23). Catalysed by lysophosphatidylcholine acyltransferase / lyso-PAF acetyltransferase: LPCAT1, LPCAT2, 127563485.
- 1-Radyl-2-acyl-sn-glycero-3-phosphocholine => 1-Organyl-2-lyso-sn-glycero-3-phosphocholine. 1-Radyl-2-acyl-sn-glycero-3-phosphocholine + H2O <=> 1-Organyl-2-lyso-sn-glycero-3-phosphocholine + Carboxylate (R07387, EC 3.1.1.4). Catalysed by secretory phospholipase A2: PLA2G10, PLA2G1B, PLA2G3, PLA2G12B, PLA2G2D, 127555785, 127555787, 127556030, PLA2G2C, PLA2G2F, 127557522, 127557523; phospholipase B1, membrane-associated: PLB1; cytosolic phospholipase A2: PLA2G4B, PLA2G4D, PLA2G4E, PLA2G4F, PLA2G4C, PLA2G4A; calcium-independent phospholipase A2: PLA2G6; HRAS-like suppressor 3: 127541916.
- 2-Acyl-1-alkyl-sn-glycero-3-phosphate => 1-Alkyl-2-acylglycerol. 2-Acyl-1-alkyl-sn-glycero-3-phosphate + H2O <=> 1-Alkyl-2-acylglycerol + Orthophosphate (R04162, EC 3.1.3.4). Catalysed by phospholipid phosphatase: 127544868, PLPP2 (127545253), PLPP1 (127557456), PLPP3 (127563260).
- 1-Alkyl-2-acylglycerol => 1-Alkyl-2-acylglycerophosphoethanolamine. CDP-ethanolamine + 1-Alkyl-2-acylglycerol <=> CMP + 1-Alkyl-2-acylglycerophosphoethanolamine (R06364, EC 2.7.8.1). Catalysed by ethanolaminephosphotransferase: 127543895, SELENOI; choline/ethanolamine phosphotransferase: CEPT1.
- 1-Alkyl-2-acylglycerophosphoethanolamine => O-1-Alk-1-enyl-2-acyl-sn-glycero-3-phosphoethanolamine. 1-Alkyl-2-acylglycerophosphoethanolamine + 2 Ferrocytochrome b5 + Oxygen + 2 H+ <=> O-1-Alk-1-enyl-2-acyl-sn-glycero-3-phosphoethanolamine + 2 Ferricytochrome b5 + 2 H2O (R04571, EC 1.14.19.77). Catalysed by plasmanylethanolamine desaturase: PEDS1 (127548905).
- 1-Alkyl-2-acylglycerol => 1-Radyl-2-acyl-sn-glycero-3-phosphocholine. 1-Alkyl-2-acylglycerol + CDP-choline <=> 1-Radyl-2-acyl-sn-glycero-3-phosphocholine + CMP (R07389, EC 2.7.8.2). Catalysed by diacylglycerol cholinephosphotransferase: CHPT1; choline/ethanolamine phosphotransferase: CEPT1.
- Acylglycerone phosphate => O-Alkylglycerone phosphate. Acylglycerone phosphate + Long-chain alcohol <=> O-Alkylglycerone phosphate + Long-chain acid anion (R04311, EC 2.5.1.26). Catalysed by alkyldihydroxyacetonephosphate synthase: AGPS (127554525).

Compounds on the reference map, across all species
sn-Glycero-3-phosphocholine; Plasmenylcholine; sn-Glycero-3-phosphoethanolamine; 2-Acetyl-1-alkyl-sn-glycero-3-phosphate; 1-Alkyl-sn-glycerol; 1-Alkyl-2-acylglycerol; Acylglycerone phosphate; 1-Alkenyl-2-acylglycerol; O-Alkylglycerone phosphate; 1-Alkyl-2-acetyl-sn-glycerol; 1-Alkyl-sn-glycero-3-phosphate; 1-Organyl-2-lyso-sn-glycero-3-phosphocholine; 1-O-Alkyl-2-acetyl-3-acyl-sn-glycerol; 1-Alkyl-2-acylglycerophosphoethanolamine; 1-(1-Alkenyl)-sn-glycero-3-phosphocholine; 2-Acetyl-1-alkyl-sn-glycero-3-phosphocholine; 1-(1-Alkenyl)-sn-glycero-3-phosphoethanolamine; O-1-Alk-1-enyl-2-acyl-sn-glycero-3-phosphoethanolamine; 1-Radyl-2-acyl-sn-glycero-3-phosphocholine; 2-Acyl-1-alkyl-sn-glycero-3-phosphate; 1-(1-Alkenyl)-sn-glycerol; 1-(1-Alkenyl)-sn-glycero-3-phosphate; 2-Acyl-1-(1-alkenyl)-sn-glycero-3-phosphate; Seminolipid; Galactosyl-1-alkyl-2-acylglycerol

Name of this pathway: Ether lipid metabolism - Antechinus flavipes (yellow-footed antechinus)
KEGG pathway afz00565
Class: Metabolism > Lipid metabolism

Modules complete in this genome
- Sulfoglycolipids biosynthesis, ceramide/1-alkyl-2-acylglycerol => sulfatide/seminolipid (M00067)

Related pathways
- Glycerophospholipid metabolism
